Glycerophospholipid metabolism in unclassified Lachnospiraceae (metagenomic species pangenome msp_1501)
Subsystem of Gut microbiome atlas model msp_1501, a genome-scale metabolic model of unclassified Lachnospiraceae (metagenomic species pangenome msp_1501). It holds 5 reactions.
The model file names no subsystems; reactions are grouped by the subsystem or pathway that their identifiers have in BiGG, VMH, KEGG or MetaCyc, so a group may be only a fragment of its pathway.

- NADH + H+ + Glycerone-phosphate => NAD + Glycerol-3-phosphate in the cytosol. sn-Glycerol-3-phosphate:NAD+ 2-oxidoreductase (EC 1.1.1.8, 1.1.1.94, 1.1.1.261), no gene assigned.
- Glycerol-3-phosphate + CDP-diacylglycerol => CMP + Phosphatidylglycerophosphate in the cytosol. CDPdiacylglycerol:sn-glycerol-3-phosphate 3-phosphatidyltransferase (EC 2.7.8.5), no gene assigned.
- CTP + 1,2-diacyl-sn-glycerol 3-phosphate <=> PPi + CDP-diacylglycerol in the cytosol. CTP:phosphatidate cytidyltransferase (EC 2.7.7.41), no gene assigned.
- H+ + ps_BS => CO2 + Phosphatidylethanolamine in the cytosol. Phsophatidyl-L-serine carboxy-lyase (EC 4.1.1.65), no gene assigned.
- 2 Phosphatidylglycerol <=> Glycerol + Cardiolipin in the cytosol. cardiolipin synthase (EC 2.7.8.-), no gene assigned.